L-tyrosine biosynthesis in Malassezia pachydermatis

Class: Amino-acid biosynthesis. Proteins placed by automatic annotation (unreviewed entries).

Sub-pathway: (4-hydroxyphenyl)pyruvate from prephenate (NADP(+) route)
Step 1 of 1: prephenate dehydrogenase (NADP(+)) (EC 1.3.1.13). Genes: Malapachy_1987 (A0A0M8MU26)
  prephenate + NADP(+) = 3-(4-hydroxyphenyl)pyruvate + CO2 + NADPH [RHEA:21640]
